# Galactose metabolism - Neisseria shayeganii
KEGG pathway nsg00052
Organism: Neisseria shayeganii (Prokaryotes > Bacteria > Betaproteobacteria > Neisseria)
Derived from the reference map by orthology, which does not show that the pathway is active here.
Class: Metabolism > Carbohydrate metabolism

## Reactions
  UDP-alpha-D-galactose <=> UDP-glucose. UDP-glucose <=> UDP-alpha-D-galactose (R00291, EC 5.1.3.2). Catalysed by UDP-glucose 4-epimerase: galE (H3L94_02255).
  D-Glucose 1-phosphate <=> UDP-glucose. UTP + D-Glucose 1-phosphate <=> Diphosphate + UDP-glucose (R00289, EC 2.7.7.9). Catalysed by UTP--glucose-1-phosphate uridylyltransferase: galU (H3L94_10425).
  D-Glucose 1-phosphate <=> alpha-D-Glucose 6-phosphate (R00959, EC 5.4.2.2). Catalysed by phosphomannomutase / phosphoglucomutase: H3L94_06110.
